Organism: Hipposideros armiger. Proteins placed by automatic annotation (unreviewed entries).

Member: prostaglandin-E synthase (EC 5.3.99.3). Genes: PTGES3 (A0A8B7TG29)
  prostaglandin H2 = prostaglandin E2 [RHEA:12893]
Member: prostaglandin-E synthase (EC 5.3.99.3). Genes: PTGES2 (A0A8B7QXS9)
  prostaglandin H2 = prostaglandin E2 [RHEA:12893]
  prostaglandin H2 = (12S)-hydroxy-(5Z,8E,10E)-heptadecatrienoate + malonaldehyde [RHEA:48644]
Member: prostaglandin-endoperoxide synthase (EC 1.14.99.1). Genes: PTGS1 (A0A8B7QC23)
  (9Z,12Z)-octadecadienoate + AH2 + O2 = (9R)-hydroxy-(10E,12Z)-octadecadienoate + A + H2O [RHEA:75447]
  (9Z,12Z)-octadecadienoate + AH2 + O2 = (9S)-hydroxy-(10E,12Z)-octadecadienoate + A + H2O [RHEA:75459]
  (5Z,8Z,11Z,14Z)-eicosatetraenoate + AH2 + 2 O2 = prostaglandin H2 + A + H2O [RHEA:23728]
  (9Z,12Z)-octadecadienoate + AH2 + O2 = (13S)-hydroxy-(9Z,11E)-octadecadienoate + A + H2O [RHEA:75451]
  (9Z,12Z)-octadecadienoate + AH2 + O2 = (13R)-hydroxy-(9Z,11E)-octadecadienoate + A + H2O [RHEA:75455]
  (5Z,8Z,11Z,14Z)-eicosatetraenoate + 2 O2 = prostaglandin G2 [RHEA:42596]
  prostaglandin G2 + AH2 = prostaglandin H2 + A + H2O [RHEA:42600]
Member: prostaglandin-endoperoxide synthase (EC 1.14.99.1). Genes: PTGS1 (A0A8B7QAP9)
  (9Z,12Z)-octadecadienoate + AH2 + O2 = (13S)-hydroxy-(9Z,11E)-octadecadienoate + A + H2O [RHEA:75451]
  (9Z,12Z)-octadecadienoate + AH2 + O2 = (13R)-hydroxy-(9Z,11E)-octadecadienoate + A + H2O [RHEA:75455]
  (5Z,8Z,11Z,14Z)-eicosatetraenoate + AH2 + 2 O2 = prostaglandin H2 + A + H2O [RHEA:23728]
  (9Z,12Z)-octadecadienoate + AH2 + O2 = (9R)-hydroxy-(10E,12Z)-octadecadienoate + A + H2O [RHEA:75447]
  (9Z,12Z)-octadecadienoate + AH2 + O2 = (9S)-hydroxy-(10E,12Z)-octadecadienoate + A + H2O [RHEA:75459]
  (5Z,8Z,11Z,14Z)-eicosatetraenoate + 2 O2 = prostaglandin G2 [RHEA:42596]
  prostaglandin G2 + AH2 = prostaglandin H2 + A + H2O [RHEA:42600]
Member: prostaglandin-endoperoxide synthase (EC 1.14.99.1). Genes: PTGS1 (A0A8B7QAS5)
  (9Z,12Z)-octadecadienoate + AH2 + O2 = (9S)-hydroxy-(10E,12Z)-octadecadienoate + A + H2O [RHEA:75459]
  (9Z,12Z)-octadecadienoate + AH2 + O2 = (13S)-hydroxy-(9Z,11E)-octadecadienoate + A + H2O [RHEA:75451]
  (9Z,12Z)-octadecadienoate + AH2 + O2 = (13R)-hydroxy-(9Z,11E)-octadecadienoate + A + H2O [RHEA:75455]
  (5Z,8Z,11Z,14Z)-eicosatetraenoate + AH2 + 2 O2 = prostaglandin H2 + A + H2O [RHEA:23728]
  (9Z,12Z)-octadecadienoate + AH2 + O2 = (9R)-hydroxy-(10E,12Z)-octadecadienoate + A + H2O [RHEA:75447]
  (5Z,8Z,11Z,14Z)-eicosatetraenoate + 2 O2 = prostaglandin G2 [RHEA:42596]
  prostaglandin G2 + AH2 = prostaglandin H2 + A + H2O [RHEA:42600]
Other members. Genes: PTGS1 (A0A8B7Q9Y9)

Pathway: prostaglandin biosynthesis (lipid metabolism) in Hipposideros armiger.
